UDP-alpha-D-glucuronate biosynthesis in Desulfitobacterium hafniense DCB-2

Class: Nucleotide-sugar biosynthesis. Proteins placed by automatic annotation (unreviewed entries).

Sub-pathway: UDP-alpha-D-glucuronate from UDP-alpha-D-glucose
Step 1 of 1: UDP-glucose 6-dehydrogenase (EC 1.1.1.22). Genes: Dhaf_3605 (B8FQT5)
  UDP-alpha-D-glucose + 2 NAD(+) + H2O = UDP-alpha-D-glucuronate + 2 NADH + 3 H(+) [RHEA:23596]
